# RNA processing > RNA modification > tRNA methylation > tRNA guanosine-methyltransferase (TRM3)

Organism: Digitaria exilis
Source: MapMan bin assignment (PLAZA 5.0)

Genes assigned to this bin (2):
- Dexi9A01G0049770
- Dexi9B01G0049360

Identifier: 16.5.7.8
Parent bin: RNA processing > RNA modification > tRNA methylation
